# Predicted complex ASB1-PPP1R12B
Organism: Homo sapiens
Complex Portal accession: CPX-14702

Components:
PPP1R12B (Protein phosphatase 1 regulatory subunit 12B, UniProt O60237)
ASB1 (Ankyrin repeat and SOCS box protein 1, UniProt Q9Y576)

hu.MAP: huMAP3_02310.1
Evidence: machine learning method evidence used in automatic assertion (ECO:0008004)